Heme O biosynthesis in Komagataeibacter rhaeticus

Class: Porphyrin-containing compound metabolism. Proteins placed by automatic annotation (unreviewed entries).

Sub-pathway: heme O from protoheme
Step 1 of 1: heme o synthase (EC 2.5.1.141). Genes: ctaB (GWK63_03750, A0A181C8C0)
  heme b + (2E,6E)-farnesyl diphosphate + H2O = Fe(II)-heme o + diphosphate [RHEA:28070]
